# Prupe.6G091100 targets

Organism: Prunus persica
Source: PlantRegMap
Method: promoter scan with the factor's binding motif, no further support

Genes with the motif in their promoter (118):
Prupe.1G023400, Prupe.1G047100, Prupe.1G051600, Prupe.1G052100, Prupe.1G118100, Prupe.1G124800, Prupe.1G171200, Prupe.1G238600, Prupe.1G251700, Prupe.1G265900, Prupe.1G279100, Prupe.1G290600, Prupe.1G312100, Prupe.1G361400, Prupe.1G372200, Prupe.1G431700, Prupe.1G444700, Prupe.1G472600, Prupe.1G493700, Prupe.1G497000, Prupe.1G499000, Prupe.1G517800, Prupe.1G523600, Prupe.1G528500, Prupe.1G581700,
Prupe.2G005000, Prupe.2G015800, Prupe.2G062900, Prupe.2G075200, Prupe.2G145300, Prupe.2G188700, Prupe.2G285400, Prupe.2G322000, Prupe.3G085400, Prupe.3G145900, Prupe.3G185200, Prupe.3G210600, Prupe.3G277100, Prupe.3G283300, Prupe.3G309500, Prupe.4G009000, Prupe.4G011200, Prupe.4G012500, Prupe.4G018500, Prupe.4G028000, Prupe.4G043600, Prupe.4G059900, Prupe.4G073500, Prupe.4G074700, Prupe.4G107100,
Prupe.4G112700, Prupe.4G115500, Prupe.4G135400, Prupe.4G149600, Prupe.4G154700, Prupe.4G167800, Prupe.4G185900, Prupe.4G188800, Prupe.4G191900, Prupe.4G192100, Prupe.4G204400, Prupe.4G223100, Prupe.4G248100, Prupe.4G280700, Prupe.5G108600, Prupe.5G117100, Prupe.5G122100, Prupe.5G164300, Prupe.5G192000, Prupe.5G193700, Prupe.5G213900, Prupe.5G246300, Prupe.6G018100, Prupe.6G068600, Prupe.6G072100,
Prupe.6G104900, Prupe.6G120500, Prupe.6G156000, Prupe.6G175900, Prupe.6G197200, Prupe.6G221600, Prupe.6G261200, Prupe.6G280100, Prupe.6G293800, Prupe.6G314400, Prupe.6G333600, Prupe.6G350200, Prupe.6G361100, Prupe.7G026700, Prupe.7G037000, Prupe.7G071800, Prupe.7G094300, Prupe.7G140400, Prupe.7G147700, Prupe.7G174200, Prupe.7G213200, Prupe.7G215400, Prupe.7G236100, Prupe.7G248100, Prupe.7G250800,
Prupe.7G251300, Prupe.7G271600, Prupe.8G013400, Prupe.8G044700, Prupe.8G048300, Prupe.8G069300, Prupe.8G093300, Prupe.8G093800, Prupe.8G106200, Prupe.8G109000, Prupe.8G120400, Prupe.8G124900, Prupe.8G144400, Prupe.8G161700, Prupe.8G207500, Prupe.8G229600, Prupe.8G229700, Prupe.8G247700
